L-leucine degradation in Aegilops tauschii subsp. strangulata

Class: Amino-acid degradation. Proteins placed by automatic annotation (unreviewed entries).

Sub-pathway: (S)-3-hydroxy-3-methylglutaryl-CoA from 3-isovaleryl-CoA
Step 2 of 3: methylcrotonoyl-CoA carboxylase (EC 6.4.1.4). Genes: AET7Gv20261400 (A0A453QP29)
  3-methylbut-2-enoyl-CoA + hydrogencarbonate + ATP = 3-methyl-(2E)-glutaconyl-CoA + ADP + phosphate + H(+) [RHEA:13589]
